Organism: Homo sapiens

Predicted complexes listed under this subunit:
1. HAND1, [this subunit] [hu.MAP3]

Subunit: HAND2